A KEGG organism pathway
Organism: Mesoflavibacter sp. HG96 (Prokaryotes > Bacteria > Bacteroidota > Mesoflavibacter)
Projected from a reference pathway through KEGG orthologs, so not all of it need apply to this organism.

[Reaction sequence 1 (genes listed for only part of it)]
Step 1: L-Glutamate => N-Acetyl-L-glutamate. Reaction R00259. No gene is listed for this step.
Step 2: N-Acetyl-L-glutamate => N-Acetyl-L-glutamate 5-phosphate. ATP + N-Acetyl-L-glutamate <=> ADP + N-Acetyl-L-glutamate 5-phosphate (R02649, EC 2.7.2.8). Catalysed by acetylglutamate kinase: C7H62_0604.
Step 3: N-Acetyl-L-glutamate 5-phosphate => N-Acetyl-L-glutamate 5-semialdehyde. N-Acetyl-L-glutamate 5-semialdehyde + Orthophosphate + NADP+ <=> N-Acetyl-L-glutamate 5-phosphate + NADPH + H+ (R03443, EC 1.2.1.38). Catalysed by N-acetyl-gamma-glutamyl-phosphate reductase: C7H62_0608.
Step 4: N-Acetyl-L-glutamate 5-semialdehyde => N-Acetylornithine. N-Acetylornithine + 2-Oxoglutarate <=> N-Acetyl-L-glutamate 5-semialdehyde + L-Glutamate (R02283, EC 2.6.1.11). Catalysed by acetylornithine/N-succinyldiaminopimelate aminotransferase: C7H62_0606, C7H62_1868.
Step 5: N-Acetylornithine + Carbamoyl phosphate => N-Acetyl-L-citrulline. Reaction R07245. No gene is listed for this step.
Step 6: N-Acetyl-L-citrulline => L-Citrulline. N-Acetyl-L-citrulline + H2O <=> Acetate + L-Citrulline (R09107, EC 3.5.1.16). Catalysed by acetylornithine deacetylase: C7H62_0603.
Step 7: L-Citrulline + L-Aspartate => N-(L-Arginino)succinate. ATP + L-Citrulline + L-Aspartate <=> AMP + Diphosphate + N-(L-Arginino)succinate (R01954, EC 6.3.4.5). Catalysed by argininosuccinate synthase: C7H62_0609.
Step 8: N-(L-Arginino)succinate => L-Arginine + Fumarate. N-(L-Arginino)succinate <=> Fumarate + L-Arginine (R01086, EC 4.3.2.1). Catalysed by argininosuccinate lyase: C7H62_0602.

[Reaction sequence 2 (genes listed for only part of it)]
Step 1: Ammonia => L-Glutamine. ATP + L-Glutamate + Ammonia <=> ADP + Orthophosphate + L-Glutamine (R00253, EC 6.3.1.2). Catalysed by glutamine synthetase: C7H62_1766, C7H62_1767.
Step 2: L-Glutamine => Carbamoyl phosphate. 2 ATP + L-Glutamine + HCO3- + H2O <=> 2 ADP + Orthophosphate + L-Glutamate + Carbamoyl phosphate (R00575, EC 6.3.5.5). Catalysed by carbamoyl-phosphate synthase large subunit: C7H62_0094, C7H62_1942; carbamoyl-phosphate synthase small subunit: C7H62_1703.
Step 3: Carbamoyl phosphate => L-Citrulline. Reaction R01398. No gene is listed for this step.
Step 4: L-Citrulline => N-(L-Arginino)succinate. Reaction R01954 (C7H62_0609), as in step 7 of reaction sequence 1.
Step 5: N-(L-Arginino)succinate => L-Arginine. Reaction R01086 (C7H62_0602), as in step 8 of reaction sequence 1.
Step 6: L-Arginine => CO2 + Ammonia. Reaction R13308. No gene is listed for this step.

[Further reactions]
- N-Acetylornithine => L-Ornithine. N-Acetylornithine + H2O <=> Acetate + L-Ornithine (R00669, EC 3.5.1.16). Catalysed by acetylornithine deacetylase: C7H62_0603.
- L-Glutamate <=> Ammonia. L-Glutamate + NADP+ + H2O <=> 2-Oxoglutarate + Ammonia + NADPH + H+ (R00248, EC 1.4.1.4). Catalysed by glutamate dehydrogenase (NADP+): C7H62_1253.
- L-Glutamine => Ammonia. L-Glutamine + H2O <=> L-Glutamate + Ammonia (R00256, EC 6.3.5.5). Catalysed by carbamoyl-phosphate synthase large subunit: C7H62_0094, C7H62_1942; carbamoyl-phosphate synthase small subunit: C7H62_1703.
- 2-Oxoglutarate => L-Glutamate. L-Aspartate + 2-Oxoglutarate <=> Oxaloacetate + L-Glutamate (R00355, EC 2.6.1.1). Catalysed by aspartate aminotransferase: C7H62_0635, C7H62_1626.

[Compounds on the reference map, across all species]
CO2; Ammonia; L-Glutamate; 2-Oxoglutarate; L-Aspartate; L-Arginine; L-Glutamine; L-Ornithine; Urea; Fumarate; Carbamoyl phosphate; HCO3-; L-Citrulline; N-Acetylornithine; N-Acetyl-L-glutamate; Urea-1-carboxylate; N-Acetyl-L-glutamate 5-semialdehyde; N-(L-Arginino)succinate; N-Acetyl-L-glutamate 5-phosphate; N-Acetyl-L-citrulline; LysW-L-glutamate; LysW-L-glutamyl 5-phosphate; LysW-L-glutamate 5-semialdehyde; LysW-L-ornithine

This pathway is Arginine biosynthesis - Mesoflavibacter sp. HG96.
KEGG pathway mesq00220
Class: Metabolism > Amino acid metabolism

[Related pathways]
- Citrate cycle (TCA cycle); Pyrimidine metabolism; Alanine, aspartate and glutamate metabolism; Arginine and proline metabolism; D-Amino acid metabolism; Nitrogen metabolism
